Coenzyme F420 biosynthesis in Actinosynnema mirum DSM 43827

Class: Cofactor biosynthesis. Proteins placed by automatic annotation (unreviewed entries).

Member: phosphoenolpyruvate guanylyltransferase (EC 2.7.7.105). Genes: fbiD (Amir_6000, C6WG43)
  phosphoenolpyruvate + GTP + H(+) = enolpyruvoyl-2-diphospho-5'-guanosine + diphosphate [RHEA:30519]
